# Vesicle trafficking > post-Golgi trafficking > clathrin coated vesicle (CCV) machinery > AP-4 vacuole cargo adaptor complex > small subunit sigma (AP4S)

Organism: Ananas comosus
Source: MapMan bin assignment (PLAZA 5.0)

Genes assigned to this bin (1):
- Aco005647

Identifier: 22.3.1.5.4
Parent bin: Vesicle trafficking > post-Golgi trafficking > clathrin coated vesicle (CCV) machinery > AP-4 vacuole cargo adaptor complex
